Glycerophospholipid metabolism in Niveispirillum lacus

Class: Membrane lipid metabolism. Proteins placed by automatic annotation (unreviewed entries).

Member: glycerol-3-phosphate dehydrogenase [NAD(P)(+)] (EC 1.1.1.94); glycerol-3-phosphate dehydrogenase (NAD(+)) (EC 1.1.1.8). Genes: gpsA (CHU95_10215, A0A255Z0G5)
  sn-glycerol 3-phosphate + NAD(+) = dihydroxyacetone phosphate + NADH + H(+) [RHEA:11092]
  sn-glycerol 3-phosphate + NADP(+) = dihydroxyacetone phosphate + NADPH + H(+) [RHEA:11096]
